A KEGG organism pathway
Organism: Serratia rubidaea (Prokaryotes > Bacteria > Enterobacteria > Serratia)
Projected from a reference pathway through KEGG orthologs, so not all of it need apply to this organism.

## Genes
- AXX16_0887: Preprotein translocase secY subunit [K03076]
- AXX16_0269: Preprotein translocase subunit SecE [K03073]
- AXX16_0135: Preprotein translocase subunit SecG [K03075]
- AXX16_4118: Protein-export membrane protein SecD [K03072]
- AXX16_4117: Protein-export membrane protein SecF [K03074]
- AXX16_4119: Preprotein translocase subunit YajC [K03210]
- AXX16_0525: Inner membrane protein translocase component YidC, long form [K03217]
- AXX16_4379: Protein export cytoplasm protein SecA ATPase RNA helicase [K03070; EC 7.4.2.8]
- AXX16_0650: Protein export cytoplasm chaperone protein [K03071]
- AXX16_4380: Secretion monitor precursor [K13301]
- AXX16_4291: Signal recognition particle, subunit Ffh SRP54 [K03106; EC 3.6.5.4]
- AXX16_0338: Signal recognition particle receptor protein FtsY [K03110]
- AXX16_0299: Twin-arginine translocation protein TatA [K03116]
- AXX16_0298: Twin-arginine translocation protein TatB [K03117]
- AXX16_0297: Twin-arginine translocation protein TatC [K03118]
- AXX16_3994: Twin-arginine translocation protein TatA [K03425]
- AXX16_1652: Signal peptidase I [K03100; EC 3.4.21.89]
- AXX16_4463: Lipoprotein signal peptidase [K03101; EC 3.4.23.36]

Name of this pathway: Protein export - Serratia rubidaea
KEGG pathway srz03060
Class: Genetic Information Processing > Folding, sorting and degradation
